Organism: Clostridium porci. Proteins placed by automatic annotation (unreviewed entries).

Other members. Genes: FYJ39_10430 (A0A7X2TCX9)

Pathway: L-methionine biosynthesis via salvage pathway (amino-acid biosynthesis) in Clostridium porci.
